# EGFR tyrosine kinase inhibitor resistance - Arvicola amphibius (Eurasian water vole)
KEGG pathway aamp01521
Organism: Arvicola amphibius (Eurasian water vole) (Eukaryotes > Animals > Mammals > Rodents)
Derived from the reference map by orthology, which does not show that the pathway is active here.
Class: Human Diseases > Drug resistance: antineoplastic

Interactions and regulation (reference wiring, genes placed by orthology)
* Key: -> activation, -| inhibition, => induced expression, =| repressed expression, --- binding, -+- dissociation, ..> indirect effect, -/- lost interaction, ... state change.
* Egf -> Egfr; the complex of Erbb2 + Egfr; the complex of Egfr + Erbb3
* the complex of Erbb2 + Egfr -> Jak1/Jak2; Src; Gab1; Plcg1/Plcg2; Shc1 group (Shc1, Shc2, Shc3, Shc4)
* Src -> Stat3 (phosphorylation)
* Jak1/Jak2 -> Stat3 (phosphorylation)
* Stat3 --- Stat3
* Gab1 -> Pik3cb group (Pik3cb, Pik3cd, Pik3ca, Pik3r1, Pik3r2, 119817743 [PIK3R1_2_3])
* Pik3cb group -> Phosphatidylinositol-3,4,5-trisphosphate
* Phosphatidylinositol-3,4,5-trisphosphate -> Akt1/Akt2/Akt3
* Akt1/Akt2/Akt3 -> Mtor (phosphorylation)
* Akt1/Akt2/Akt3 -| Bad; Gsk3b; Foxo3 (phosphorylation)
* Foxo3 => Bcl2l11
* Mtor -> Rps6kb1/Rps6kb2 (phosphorylation)
* Mtor -| Eif4ebp1 (phosphorylation)
* Rps6kb1/Rps6kb2 -> Rps6 group (Rps6, 119800250 [RP-S6e], 119807118 [RP-S6e], 119821193 [RP-S6e])
* Eif4ebp1 -| Eif4e group (Eif4e, Eif4e1b, Eif4e2, 119805270 [EIF4E], 119805282 [EIF4E], 119826625 [EIF4E])
* Shc1 group -> Grb2
* Grb2 -> Sos1/Sos2
* Sos1/Sos2 -> Hras group (Hras, Kras, Nras, 119804230 [KRAS])
* Hras group -> Braf group (Braf, Raf1, Araf, 119805902 [RAF1])
* Braf group -> Map2k1/Map2k2 (phosphorylation)
* Map2k1/Map2k2 -> Mapk3/Mapk1 (phosphorylation)
* Mapk3/Mapk1 -| Bcl2l11 (phosphorylation)
* Bcl2l11 -> Bax
* Bcl2l11 -| Bcl2l1; Bcl2
* Bcl2l1 -| Bax
* Bcl2 -| Bax
* Plcg1/Plcg2 -> Diacylglycerol
* Diacylglycerol -> Prkca/Prkcb/Prkcg
* Prkca/Prkcb/Prkcg -> Braf group (indirect effect)
* Egfr -> Jak1/Jak2; Src; Gab1; Plcg1/Plcg2; Shc1 group
* the complex of Egfr + Erbb3 -> Jak1/Jak2; Src; Gab1; Plcg1/Plcg2; Shc1 group
* Tgfa -> Egfr; the complex of Erbb2 + Egfr; the complex of Egfr + Erbb3
* Gefitinib (JP19/USAN/INN) -| Egfr (missing interaction)
* Erlotinib (INN) -| Egfr (missing interaction)
* Nrg1/Nrg2 -> the complex of Egfr + Erbb3; the complex of Erbb3 + Erbb2
* the complex of Erbb3 + Erbb2 -> Jak1/Jak2; Src; Gab1; Plcg1/Plcg2; Shc1 group
* Pten -| Phosphatidylinositol-3,4,5-trisphosphate (missing interaction)
* Hgf -> the complex of Met + Erbb3; Met
* Met -> Erbb3 (phosphorylation)
* Met -> Jak1/Jak2; Src; Gab1; Plcg1/Plcg2; Shc1 group
* the complex of Met + Erbb3 -> Jak1/Jak2; Src; Gab1; Plcg1/Plcg2; Shc1 group
* Igf1 -> Igf1r
* Igf1r -> Jak1/Jak2; Src; Gab1; Plcg1/Plcg2; Shc1 group
* 119822340 [VEGFA]/119822341 [VEGFA] -> Kdr
* Kdr -> Jak1/Jak2; Src; Gab1; Plcg1/Plcg2; Shc1 group
* Pdgfa group (Pdgfa, Pdgfb, Pdgfd, Pdgfc) -> Pdgfra/Pdgfrb
* Pdgfra/Pdgfrb -> Jak1/Jak2; Src; Gab1; Plcg1/Plcg2; Shc1 group
* Nf1 -| Hras group (missing interaction)
* Fgf2 -> Fgfr2 group (Fgfr2, Fgfr3, 119805744 [FGFR3], 119805838 [FGFR3], 119805841 [FGFR3], 119805848 [FGFR3], 119805908 [FGFR3], 119811014 [FGFR3], 119811259 [FGFR3])
* Fgfr2 group -> Jak1/Jak2; Src; Gab1; Plcg1/Plcg2; Shc1 group
* Gas6 -> Axl
* Axl -> Jak1/Jak2; Src; Gab1; Plcg1/Plcg2; Shc1 group
* Il6 -> Il6r
* Il6r -> Jak1/Jak2; Src; Gab1; Plcg1/Plcg2; Shc1 group

Genes
* Pik3cb (119810503): phosphatidylinositol 4,5-bisphosphate 3-kinase catalytic subunit beta isoform isoform X1 [K00922; EC 2.7.1.153]
* Pik3cd (119816315): phosphatidylinositol 4,5-bisphosphate 3-kinase catalytic subunit delta isoform isoform X1 [K00922; EC 2.7.1.153]
* Pik3ca (119826317): LOW QUALITY PROTEIN: phosphatidylinositol 4,5-bisphosphate 3-kinase catalytic subunit alpha isoform [K00922; EC 2.7.1.153]
* Pten (119806133): LOW QUALITY PROTEIN: phosphatidylinositol 3,4,5-trisphosphate 3-phosphatase and dual-specificity protein phosphatase PTEN [K01110; EC 3.1.3.16, 3.1.3.48, 3.1.3.67]
* Plcg1 (119814207): 1-phosphatidylinositol 4,5-bisphosphate phosphodiesterase gamma-1 isoform X1 [K01116; EC 3.1.4.11]
* Bad (119820525): bcl2-associated agonist of cell death isoform X1 [K02158]
* Bax (119802627): apoptosis regulator BAX isoform X1 [K02159]
* Bcl2 (119827718): apoptosis regulator Bcl-2 [K02161]
* Pik3r1 (119808979): phosphatidylinositol 3-kinase regulatory subunit alpha isoform X1 [K02649]
* Pik3r2 (119812102): phosphatidylinositol 3-kinase regulatory subunit beta [K02649]
* 119817743: phosphoinositide-3-kinase regulatory subunit alpha/beta/delta [K02649]
* Prkca (119812144): protein kinase C alpha type [K02677; EC 2.7.11.13]
* Hras (119800249): GTPase HRas isoform X1 [K02833]
* 119800250: 40S ribosomal protein S6-like [K02991]
* 119807118: 40S ribosomal protein S6-like [K02991]
* Rps6 (119818034): 40S ribosomal protein S6 [K02991]
* 119821193: 40S ribosomal protein S6-like [K02991]
* Gsk3b (119824224): LOW QUALITY PROTEIN: glycogen synthase kinase-3 beta [K03083; EC 2.7.11.26]
* Sos1 (119806329): LOW QUALITY PROTEIN: son of sevenless homolog 1 [K03099]
* Sos2 (119818434): son of sevenless homolog 2 isoform X1 [K03099]
* Eif4e (119801210): eukaryotic translation initiation factor 4E [K03259]
* 119805270: LOW QUALITY PROTEIN: eukaryotic translation initiation factor 4E-like [K03259]
* 119805282: LOW QUALITY PROTEIN: eukaryotic translation initiation factor 4E-like [K03259]
* Eif4e1b (119817130): eukaryotic translation initiation factor 4E type 1B [K03259]
* Eif4e2 (119820579): eukaryotic translation initiation factor 4E type 2 isoform X1 [K03259]
* 119826625: eukaryotic translation initiation factor 4E-like [K03259]
* Egf (119800992): pro-epidermal growth factor [K04357]
* Pdgfa (119825753): platelet-derived growth factor subunit A isoform X1 [K04359]
* Egfr (119812357): epidermal growth factor receptor isoform X1 [K04361; EC 2.7.10.1]
* Pdgfra (119807129): platelet-derived growth factor receptor alpha [K04363; EC 2.7.10.1]
* Grb2 (119813014): growth factor receptor-bound protein 2 [K04364]
* Braf (119806667): LOW QUALITY PROTEIN: serine/threonine-protein kinase B-raf [K04365; EC 2.7.11.1]
* 119805902: RAF proto-oncogene serine/threonine-protein kinase [K04366; EC 2.7.11.1]
* Raf1 (119808272): RAF proto-oncogene serine/threonine-protein kinase isoform X1 [K04366; EC 2.7.11.1]
* Map2k1 (119809903): dual specificity mitogen-activated protein kinase kinase 1 [K04368; EC 2.7.12.2]
* Map2k2 (119827491): dual specificity mitogen-activated protein kinase kinase 2 [K04369; EC 2.7.12.2]
* Mapk3 (119813356): mitogen-activated protein kinase 3 [K04371; EC 2.7.11.24]
* Mapk1 (119824680): mitogen-activated protein kinase 1 [K04371; EC 2.7.11.24]
* Jak2 (119822265): tyrosine-protein kinase JAK2 isoform X1 [K04447; EC 2.7.10.2]
* Akt1 (119818643): RAC-alpha serine/threonine-protein kinase isoform X1 [K04456; EC 2.7.11.1]
* Akt2 (119820487): RAC-beta serine/threonine-protein kinase [K04456; EC 2.7.11.1]
* Akt3 (119827246): RAC-gamma serine/threonine-protein kinase isoform X1 [K04456; EC 2.7.11.1]
* Bcl2l1 (119815691): bcl-2-like protein 1 [K04570]
* Rps6kb1 (119813254): ribosomal protein S6 kinase beta-1 isoform X1 [K04688; EC 2.7.11.1]
* Rps6kb2 (119814876): ribosomal protein S6 kinase beta-2 isoform X1 [K04688; EC 2.7.11.1]
* Stat3 (119811206): signal transducer and activator of transcription 3 isoform X1 [K04692]
* Il6r (119800734): interleukin-6 receptor subunit alpha isoform X1 [K05055]
* Erbb2 (119811725): receptor tyrosine-protein kinase erbB-2 [K05083; EC 2.7.10.1]
* Erbb3 (119803504): receptor tyrosine-protein kinase erbB-3 [K05084; EC 2.7.10.1]
* Igf1r (119802616): insulin-like growth factor 1 receptor [K05087; EC 2.7.10.1]
* Pdgfrb (119815474): platelet-derived growth factor receptor beta isoform X1 [K05089; EC 2.7.10.1]
* Fgfr2 (119827742): fibroblast growth factor receptor 2 isoform X1 [K05093; EC 2.7.10.1]
* 119805744: fibroblast growth factor receptor 3 [K05094; EC 2.7.10.1]
* 119805838: fibroblast growth factor receptor 3 [K05094; EC 2.7.10.1]
* 119805841: fibroblast growth factor receptor 3 [K05094; EC 2.7.10.1]
* 119805848: fibroblast growth factor receptor 3 [K05094; EC 2.7.10.1]
* 119805908: fibroblast growth factor receptor 3 [K05094; EC 2.7.10.1]
* 119811014: fibroblast growth factor receptor 3 [K05094; EC 2.7.10.1]
* 119811259: fibroblast growth factor receptor 3 [K05094; EC 2.7.10.1]
* Fgfr3 (119812129): fibroblast growth factor receptor 3 isoform X1 [K05094; EC 2.7.10.1]
* Kdr (119813736): vascular endothelial growth factor receptor 2 [K05098; EC 2.7.10.1]
* Met (119806540): hepatocyte growth factor receptor [K05099; EC 2.7.10.1]
* Axl (119820570): AXL receptor tyrosine kinase [K05115; EC 2.7.10.1]
* Il6 (119808459): interleukin-6 [K05405]
* 119822340: vascular endothelial growth factor A [K05448]
* 119822341: vascular endothelial growth factor A [K05448]
* Pdgfd (119810057): platelet-derived growth factor D isoform X1 [K05450]
* Pdgfc (119826417): platelet-derived growth factor C isoform X1 [K05450]
* Nrg1 (119811714): pro-neuregulin-1, membrane-bound isoform isoform X1 [K05455]
* Nrg2 (119814980): pro-neuregulin-2, membrane-bound isoform isoform X1 [K05456]
* Igf1 (119803277): insulin-like growth factor I isoform X1 [K05459]
* Hgf (119803884): hepatocyte growth factor isoform X1 [K05460]
* Gas6 (119813445): growth arrest-specific 6 [K05464]
* Src (119814345): proto-oncogene tyrosine-protein kinase Src [K05704; EC 2.7.10.2]
* Plcg2 (119801950): 1-phosphatidylinositol 4,5-bisphosphate phosphodiesterase gamma-2 [K05859; EC 3.1.4.11]
* Shc1 (119800744): SHC-transforming protein 1 isoform X1 [K06279]
* Mtor (119816408): serine/threonine-protein kinase mTOR [K07203; EC 2.7.11.1]
* Eif4ebp1 (119813700): eukaryotic translation initiation factor 4E-binding protein 1 [K07205]
* 119804230: GTPase KRas [K07827]
* Kras (119806318): GTPase KRas isoform X1 [K07827]
* Nras (119801497): GTPase NRas [K07828]
* Nf1 (119811264): neurofibromin isoform X1 [K08052]
* Tgfa (119807169): protransforming growth factor alpha [K08774]
* Araf (119805132): serine/threonine-protein kinase A-Raf isoform X1 [K08845; EC 2.7.11.1]
* Foxo3 (119820620): forkhead box protein O3 [K09408]
* Gab1 (119801830): GRB2-associated-binding protein 1 isoform X1 [K09593]
* Jak1 (119816123): tyrosine-protein kinase JAK1 [K11217; EC 2.7.10.2]
* Bcl2l11 (119814996): bcl-2-like protein 11 isoform X1 [K16341]
* Pdgfb (119823283): platelet-derived growth factor subunit B [K17386]
* Shc2 (119825434): SHC-transforming protein 2 [K17447]
* Shc3 (119817129): SHC-transforming protein 3 [K17448]
* Shc4 (119815646): SHC-transforming protein 4 isoform X1 [K17449]
* Fgf2 (119826229): fibroblast growth factor 2 [K18497]
* Prkcb (119822917): protein kinase C beta type isoform X1 [K19662; EC 2.7.11.13]
* Prkcg (119820784): protein kinase C gamma type [K19663; EC 2.7.11.13]
